LPS core biosynthesis in Taibaiella chishuiensis

Class: Bacterial outer membrane biogenesis. Proteins placed by automatic annotation (unreviewed entries).

Member: lipid IVA 3-deoxy-D-manno-octulosonic acid transferase (EC 2.4.99.12). Genes: B0I18_101728 (A0A2P8DBI4)
  lipid IVA (E. coli) + CMP-3-deoxy-beta-D-manno-octulosonate = alpha-Kdo-(2->6)-lipid IVA (E. coli) + CMP + H(+) [RHEA:28066]
